MapMan bin: Cellular respiration > glycolysis > methylglyoxal degradation > lactoyl-glutathione lyase (GLX1)
Species: Selaginella moellendorffii
Database: MapMan bin assignment (PLAZA 5.0)
Identifier: 2.1.2.1
Parent bin: Cellular respiration > glycolysis > methylglyoxal degradation

Genes assigned to this bin (2):
- SMO353G0047
- SMO367G0612
